Organism: Populus trichocarpa
Source: PlantGSEA

Genes (1):
Potri.001G084000

Set: KEGG_METHIONINE-GAMMA-LYASE
methionine-gamma-lyase
